Aliivibrio_sp__A23_bc67__testmultiplegenomes_RAST_fbamodel_SEED_model (TheMEMOLab/SalmonMicrobialGenomeAtlas_SMGA): Biotin metabolism
Organism: Aliivibrio sp.
7 reactions and 6 genes.
The model file names no subsystems; reactions are grouped by the subsystem or pathway that their identifiers have in BiGG, VMH, KEGG or MetaCyc, so a group may be only a fragment of its pathway.

1. Biotin sulfoxide reductase (rxn08179_c0)
   NADPH + H+ + d-biotin d-sulfoxide → H2O + NADP + BIOT  (cytosol_0)
   Genes: Aliivibrio_sp._A23_bc67__testmultiplegenomes.RAST.CDS.3516 or Aliivibrio_sp._A23_bc67__testmultiplegenomes.RAST.CDS.3516

2. Biotin:CoA ligase (AMP-forming) (rxn00792_c0), EC 6.2.1.11, 6.3.4.10, 6.3.4.11
   ATP + BIOT → PPi + Biotinyl-5-AMP  (cytosol_0)
   Genes: Aliivibrio_sp._A23_bc67__testmultiplegenomes.RAST.CDS.386

3. Biotinyl-5'-AMP:apo-[carboxylase] ligase (AMP-forming) (rxn06864_c0), EC 6.3.4.10, 6.3.4.11, 6.3.4.15
   Biotinyl-5-AMP + Apo-[carboxylase] ⇌ AMP + H+ + Holo-[carboxylase]  (cytosol_0)
   Genes: Aliivibrio_sp._A23_bc67__testmultiplegenomes.RAST.CDS.386

4. 6 Carboxyhexanoyl CoA L alanine C carboxyhexanoyltransferase decarboxylating (rxn02297_c0), EC 2.3.1.47
   L-Alanine + H+ + Pimeloyl-CoA → CoA + CO2 + 8-Amino-7-oxononanoate  (cytosol_0)
   Genes: Aliivibrio_sp._A23_bc67__testmultiplegenomes.RAST.CDS.2801

5. S-Adenosyl-L-methionine:8-amino-7-oxononanoate aminotransferase (rxn02312_c0), EC 2.6.1.62
   S-Adenosyl-L-methionine + 8-Amino-7-oxononanoate ⇌ 7-8-Diaminononanoate + S-Adenosyl-4-methylthio-2-oxobutanoate  (cytosol_0)
   Genes: Aliivibrio_sp._A23_bc67__testmultiplegenomes.RAST.CDS.2799

6. 7,8-Diaminononanoate:carbon-dioxide cyclo-ligase (rxn02277_c0), EC 6.3.3.3
   ATP + CO2 + 7-8-Diaminononanoate → ADP + Phosphate + 3 H+ + Dethiobiotin  (cytosol_0)
   Genes: Aliivibrio_sp._A23_bc67__testmultiplegenomes.RAST.CDS.2803

7. pimelyl acyl carrier protein methyl ester hydrolase (rxn16573_c0), EC 3.1.1.85
   H2O + O-[S-(6-methoxycarbonylhexanoyl)pantetheine-4'-phosphoryl]-L-serine(1-) residue ⇌ Methanol + 7-Hydroxy-7-oxoheptanoyl-[acyl-carrier protein]  (cytosol_0)
   Genes: Aliivibrio_sp._A23_bc67__testmultiplegenomes.RAST.CDS.130